Cholesterol biosynthesis in Oryzias javanicus

Class: Steroid biosynthesis. Proteins placed by automatic annotation (unreviewed entries).

Member: diphosphomevalonate decarboxylase (EC 4.1.1.33). Genes: OJAV_G00023580 (A0A437DHL0)
  (R)-5-diphosphomevalonate + ATP = isopentenyl diphosphate + ADP + CO2 + phosphate [RHEA:23732]
Member: 7-dehydrocholesterol reductase (EC 1.3.1.21). Genes: OJAV_G00026690 (A0A437DIY7)
  cholesterol + NADP(+) = 7-dehydrocholesterol + NADPH + H(+) [RHEA:23984]
  7-dehydrodesmosterol + NADPH + H(+) = desmosterol + NADP(+) [RHEA:46740]
Member: Delta(14)-sterol reductase (EC 1.3.1.70). Genes: OJAV_G00137180 (A0A437CL63)
  4,4-dimethyl-8,14-cholestadien-3beta-ol + NADPH + H(+) = 4,4-dimethyl-5alpha-cholest-8-en-3beta-ol + NADP(+) [RHEA:46812]
  5alpha-cholest-8,14-dien-3beta-ol + NADPH + H(+) = 5alpha-cholest-8-en-3beta-ol + NADP(+) [RHEA:46456]
  4,4-dimethyl-5alpha-cholesta-8,24-dien-3beta-ol + NADP(+) = 4,4-dimethyl-5alpha-cholesta-8,14,24-trien-3beta-ol + NADPH + H(+) [RHEA:18561]
